EMBL GEMs Actinophytocola xanthii 11 183: Carbohydrates and related molecules
Organism: Actinophytocola xanthii 11 183
17 reactions and 13 genes.
The model file names no subsystems; reactions are grouped by the subsystem or pathway that their identifiers have in BiGG, VMH, KEGG or MetaCyc, so a group may be only a fragment of its pathway.

- Starch -> Dextrin in the extracellular space. Alpha amylase (EC 3.2.1.1), encoded by WP_075127490.1.
- H2O + Nicotinamide adenine dinucleotide + Propanal -> 2 H+ + Nicotinamide adenine dinucleotide - reduced + Propionate (n-C3:0) in the cytosol. Aldehyde dehydrogenase  propanal  NAD, encoded by WP_075125384.1 or WP_075129175.1.
- H2O + Nicotinamide adenine dinucleotide + Aminoacetaldehyde -> Glycine + H+ + Nicotinamide adenine dinucleotide - reduced in the cytosol. Aldehyde dehydrogenase  aminoacetaldehyde  NAD, encoded by WP_075125384.1 or WP_075129175.1.
- H2O + Nicotinamide adenine dinucleotide + Hexanal -> 2 H+ + Hexanoate (n-C6:0) + Nicotinamide adenine dinucleotide - reduced in the cytosol. Aldehyde dehydrogenase  hexanal  NAD (EC 1.2.1.3, 1.2.1.36, 1.2.1.48), encoded by WP_075125384.1 or WP_075129175.1.
- L-Arabinose + H+ + Nicotinamide adenine dinucleotide phosphate - reduced <-> Nicotinamide adenine dinucleotide phosphate + L Arabinitol in the cytosol. Arabinose reductase (EC 1.1.1.2, 1.1.1.21), encoded by WP_075128141.1.
- H2O + Cellobiose -> 2 D-Glucose in the extracellular space. Beta glucosidase  cellobiose (EC 3.2.1.21, 3.2.1.74), encoded by WP_075130381.1.
- H2O + Alpha Methyl D glucoside -> D-Glucose + Methanol in the extracellular space. Beta glucosidase  methyl alpha D glucoside (EC 3.2.1.21), encoded by WP_075130381.1.
- H2O + Beta Methylglucoside -> D-Glucose + Methanol in the extracellular space. Beta glucosidase (EC 3.2.1.21), encoded by WP_075130381.1.
- D-Glucarate -> H2O + 5 Dehydro 4 deoxy D glucarate in the cytosol. Glucarate dehydratase (EC 4.2.1.40), encoded by WP_075129639.1.
- 5 Dehydro 4 deoxy D glucarate -> Pyruvate + 2 Hydroxy 3 oxopropanoate in the cytosol. 5 dehydro 4 deoxyglucarate aldolase (EC 4.1.2.20), no gene assigned.
- (R)-Glycerate + Nicotinamide adenine dinucleotide <-> H+ + Nicotinamide adenine dinucleotide - reduced + 2 Hydroxy 3 oxopropanoate in the cytosol. 2 hydroxy 3 oxopropionate reductase  NAD (EC 1.1.1, 1.1.1.60), encoded by WP_075126005.1.
- 2 Glyoxylate + H+ -> CO2 + 2 Hydroxy 3 oxopropanoate in the cytosol. Glyoxalate carboligase (EC 4.1.1.47), encoded by WP_075125893.1.
- ATP + 2-Inosose -> ADP + Dihydroxyacetone phosphate + 2 H+ + Malonate semialdehyde in the cytosol. Inositol catabolic reactions  lumped, no gene assigned.
- 3 H2O + Alpha L Arabinan -> 3 L-Arabinose in the extracellular space. Alpha N arabinofuranosidase, encoded by WP_075124892.1 or WP_075128278.1.
- Beta D glucose 6 phosphate <-> Beta D Glucose 1 phosphate in the cytosol. B phosphoglucomutase (EC 5.4.2.6), encoded by WP_075129016.1.
- H2O + Salicin 6-phosphate -> D-Glucose 6-phosphate + 2 Hydroxymethyl phenol in the cytosol. Salicin 6 phosphate glucohydrolase (EC 3.2.1.86), encoded by WP_075125693.1.
- H+ + L-tartrate -> CO2 + (R)-Glycerate in the cytosol. Tartrate decarboxylase (EC 4.1.1.73), encoded by WP_075127035.1.